Non-homologous end-joining - Bubalus kerabau (carabao)
KEGG pathway bke03450
Organism: Bubalus kerabau (carabao) (Eukaryotes > Animals > Mammals > Artiodactyla)
Genes are placed on KEGG's reference pathway by orthology. The organism may not use every step.
Only part of this genome's gene assignments is listed here.
Class: Genetic Information Processing > Replication and repair

Genes
* DNTT (129636679): DNA nucleotidylexotransferase [K00977; EC 2.7.7.31]
* POLL (129637021): DNA polymerase lambda [K03512; EC 2.7.7.7, 4.2.99.-]
* FEN1 (129652445): flap endonuclease-1 [K04799; EC 3.1.-.-]
* XRCC4 (129638639): DNA-repair protein XRCC4 [K10886]
* NHEJ1 (129646780): non-homologous end-joining factor 1 [K10980]
